One subsystem of Gut microbiome atlas model msp_0056, a genome-scale metabolic model of unclassified Lachnoclostridium (metagenomic species pangenome msp_0056): 16 reactions.
The model file names no subsystems; reactions are grouped by the subsystem or pathway that their identifiers have in BiGG, VMH, KEGG or MetaCyc, so a group may be only a fragment of its pathway.

1. (R)-Mevalonate:NAD+ oxidoreductase (CoA-acetylating), EC 1.1.1.88
   2 NAD + CoA + Mevalonic acid ⇌ 2 NADH + 2 H+ + HMG-CoA  (cytosol)

2. ATP:(R)-5-phosphomevalonate phosphotransferase, EC 2.7.4.2
   ATP + 5-phosphomevalonate ⇌ ADP + 5-diphosphomevalonate  (cytosol)

3. ATP:(R)-5-diphosphomevalonate carboxy-lyase (dehydrating), EC 4.1.1.33
   ATP + 5-diphosphomevalonate → ADP + Phosphate + CO2 + Isopentenyldiphosphate  (cytosol)

4. Isopentenyl-diphosphate delta3-delta2-isomerase, EC 5.3.3.2
   Isopentenyldiphosphate ⇌ DMAPP  (cytosol)

5. Dimethylallyl-diphosphate:isopentenyl-diphosphate, EC 2.5.1.1, 2.5.1.10, 2.5.1.29
   Isopentenyldiphosphate + DMAPP → PPi + Geranyldiphosphate  (cytosol)

6. Geranyl-diphosphate:isopentenyl-diphosphate geranyltrans-transferase, EC 2.5.1.1, 2.5.1.10, 2.5.1.29
   Isopentenyldiphosphate + Geranyldiphosphate → PPi + Farnesyldiphosphate  (cytosol)

7. trans,trans-Farnesyl-diphosphate:isopentenyl-diphosphate, EC 2.5.1.29
   Isopentenyldiphosphate + Farnesyldiphosphate → PPi + Geranylgeranyl diphosphate  (cytosol)

8. decaprenyl synthase, EC 2.5.1.91
   7 Isopentenyldiphosphate + Farnesyldiphosphate → 7 PPi + all trans Decaprenyl diphosphate  (cytosol)

9. di-trans,poly-cis-Decaprenyl-diphosphate:isopentenyl-diphosphate, EC 2.5.1.31
   7 Isopentenyldiphosphate + trans,trans,cis-Geranylgeranyl diphosphate → 7 PPi + Bactoprenyl diphosphate  (cytosol)

10. CTP: 2-C-Methyl-D-erythritol 4-phosphate cytidylyltransferase, EC 2.7.7.60
   CTP + 2-C-methyl-D-erythritol4-phosphate ⇌ PPi + 4--cytidine5-diphospho-2-C-methyl-D-erythritol  (cytosol)

11. ATP: 4-(Cytidine 5'-diphospho)-2-C-methyl-D-erythritol, EC 2.7.1.148
   ATP + 4--cytidine5-diphospho-2-C-methyl-D-erythritol ⇌ ADP + 2-phospho-4--cytidine5-diphospho-2-C-methyl-D-erythritol  (cytosol)

12. 2-Phospho-4-(cytidine 5'-diphospho)-2-C-methyl-D-erythritol, EC 4.6.1.12
   CMP + 2-C-methyl-D-erythritol2-4-cyclodiphosphate → 2-phospho-4--cytidine5-diphospho-2-C-methyl-D-erythritol  (cytosol)

13. 1-Deoxy-D-xylulose-5-phosphate isomeroreductase, EC 1.1.1.267
   NADP + 2-C-methyl-D-erythritol4-phosphate ⇌ NADPH + H+ + 1-deoxy-D-xylulose5-phosphate  (cytosol)

14. (E)-4-hydroxy-3-methylbut-2-en-1-yl-diphosphate:oxidized ferredoxinoxidoreductase (hydrating), EC 1.17.7.1
   2-C-methyl-D-erythritol2-4-cyclodiphosphate + 2 Reducedferredoxin ⇌ H2O + 1-Hydroxy-2-methyl-2-butenyl 4-diphosphate + 2 Oxidizedferredoxin  (cytosol)

15. isopentenyl-diphosphate:NAD(P)+ oxidoreductase, EC 1.17.1.2
   NADPH + H+ + 1-Hydroxy-2-methyl-2-butenyl 4-diphosphate → H2O + NADP + Isopentenyldiphosphate  (cytosol)

16. 1-hydroxy-2-methyl-2-(E)-butenyl 4-diphosphate reductase (dmpp), EC 1.17.1.2
   NADH + H+ + 1-Hydroxy-2-methyl-2-butenyl 4-diphosphate → H2O + NAD + DMAPP  (cytosol)

Subsystem: Terpenoid backbone biosynthesis